MapMan bin: Solute transport > primary active transport > P-type ATPase superfamily > P2 family
Species: Triticum turgidum
Database: MapMan bin assignment (PLAZA 5.0)
Identifier: 24.1.2.2
Parent bin: Solute transport > primary active transport > P-type ATPase superfamily
Child terms with annotated genes: Solute transport > primary active transport > P-type ATPase superfamily > P2 family > P2A-type calcium cation-transporting ATPase (ECA) (6); Solute transport > primary active transport > P-type ATPase superfamily > P2 family > P2B-type calcium cation-transporting ATPase (ACA) (22)

Solute transport > primary active transport > P-type ATPase superfamily > P2 family > P2A-type calcium cation-transporting ATPase (ECA) (6):
TRITD1Av1G012020 TRITD1Bv1G015370 TRITD4Av1G047720 TRITD4Av1G186410 TRITD4Bv1G020160 TRITD4Bv1G122810

Solute transport > primary active transport > P-type ATPase superfamily > P2 family > P2B-type calcium cation-transporting ATPase (ACA) (22):
TRITD1Av1G194460, TRITD5Av1G163710, TRITD5Bv1G155160, TRITD5Bv1G085820, TRITD6Bv1G067420, TRITD3Bv1G256650, TRITD1Bv1G185210, TRITD3Av1G262270, TRITD7Bv1G071960, TRITD4Bv1G153740, TRITD4Bv1G027370, TRITD4Av1G017100, TRITD6Av1G057110, TRITD4Av1G176240, TRITD2Bv1G212920, TRITD5Bv1G032580, TRITD1Bv1G175700, TRITD5Av1G034850, TRITD7Av1G098190, TRITD5Av1G104520, TRITD2Av1G250990, TRITD1Av1G187090
